Glutathione metabolism - Bacillus smithii
KEGG pathway bsm00480
Organism: Bacillus smithii (Prokaryotes > Bacteria > Bacilli > Bacillus)
Derived from the reference map by orthology, which does not show that the pathway is active here.
Class: Metabolism > Metabolism of other amino acids

Reactions:
- 5-Oxoproline => L-Glutamate. ATP + 5-Oxoproline + 2 H2O <=> ADP + Orthophosphate + L-Glutamate (R00251, EC 3.5.2.9). Catalysed by 5-oxoprolinase (ATP-hydrolysing) subunit A: BSM4216_0695.
- Glutathione => Glutathione disulfide. Hydrogen peroxide + 2 Glutathione <=> Glutathione disulfide + 2 H2O (R00274, EC 1.11.1.9). Catalysed by glutathione peroxidase: BSM4216_1156.
- Cys-Gly => Glycine + L-Cysteine. Cys-Gly + H2O <=> L-Cysteine + Glycine (R00899, EC 3.4.11.1). Catalysed by leucyl aminopeptidase: BSM4216_3070.
- R-S-Cysteinylglycine => S-Substituted L-cysteine + Glycine. R-S-Cysteinylglycine + H2O <=> S-Substituted L-cysteine + Glycine (R04951, EC 3.4.11.1). Catalysed by leucyl aminopeptidase: BSM4216_3070.
- NADP+ => NADPH. Isocitrate + NADP+ <=> 2-Oxoglutarate + CO2 + NADPH + H+ (R00267, EC 1.1.1.42). Catalysed by isocitrate dehydrogenase: BSM4216_2851.
- NADP+ => NADPH. 6-Phospho-D-gluconate + NADP+ <=> D-Ribulose 5-phosphate + CO2 + NADPH + H+ (R01528, EC 1.1.1.44). Catalysed by 6-phosphogluconate dehydrogenase: BSM4216_0386, BSM4216_0644, BSM4216_2473.
- NADP+ => NADPH. beta-D-Glucose 6-phosphate + NADP+ <=> D-Glucono-1,5-lactone 6-phosphate + NADPH + H+ (R02736, EC 1.1.1.363, 1.1.1.49). Catalysed by glucose-6-phosphate 1-dehydrogenase: BSM4216_0643, BSM4216_2451.
- Putrescine => Spermidine. S-Adenosylmethioninamine + Putrescine <=> 5'-Methylthioadenosine + Spermidine (R01920, EC 2.5.1.16). Catalysed by spermidine synthase: BSM4216_3714, BSM4216_3740.
- Cadaverine => Aminopropylcadaverine. S-Adenosylmethioninamine + Cadaverine <=> 5'-Methylthioadenosine + Aminopropylcadaverine (R08359, EC 2.5.1.16). Catalysed by spermidine synthase: BSM4216_3714, BSM4216_3740.
